Organism: Daucus carota
Source: MapMan bin assignment (PLAZA 5.0)

Genes assigned to this bin (1):
- DCAR_032489

MapMan bin: Photosynthesis > photophosphorylation > chlororespiration > NADH dehydrogenase-like (NDH) complex > membrane subcomplex M > component NdhC
Identifier: 1.1.8.1.1.3
Parent bin: Photosynthesis > photophosphorylation > chlororespiration > NADH dehydrogenase-like (NDH) complex > membrane subcomplex M
